L-tryptophan biosynthesis in Ferrovibrio terrae

Class: Amino-acid biosynthesis. Proteins placed by automatic annotation (unreviewed entries).

Sub-pathway: L-tryptophan from chorismate
Step 1 of 5: anthranilate synthase (EC 4.1.3.27). Genes: trpE (FNB15_14860, A0A516H3Y2)
  chorismate + L-glutamine = anthranilate + pyruvate + L-glutamate + H(+) [RHEA:21732]
Step 2 of 5: anthranilate phosphoribosyltransferase (EC 2.4.2.18). Genes: trpD (FNB15_17165, A0A516H5B0)
  N-(5-phospho-beta-D-ribosyl)anthranilate + diphosphate = 5-phospho-alpha-D-ribose 1-diphosphate + anthranilate [RHEA:11768]
Step 3 of 5: phosphoribosylanthranilate isomerase (EC 5.3.1.24). Genes: trpF (FNB15_11455, A0A516H243)
  N-(5-phospho-beta-D-ribosyl)anthranilate = 1-(2-carboxyphenylamino)-1-deoxy-D-ribulose 5-phosphate [RHEA:21540]
Step 4 of 5: indole-3-glycerol-phosphate synthase (EC 4.1.1.48). Genes: trpC (FNB15_17170, A0A516H575)
  1-(2-carboxyphenylamino)-1-deoxy-D-ribulose 5-phosphate + H(+) = (1S,2R)-1-C-(indol-3-yl)glycerol 3-phosphate + CO2 + H2O [RHEA:23476]
Step 5 of 5: tryptophan synthase (EC 4.2.1.20). Genes: trpB (FNB15_11450, A0A516H240), trpA (FNB15_11445, A0A516H244)
  (1S,2R)-1-C-(indol-3-yl)glycerol 3-phosphate + L-serine = D-glyceraldehyde 3-phosphate + L-tryptophan + H2O [RHEA:10532]
